Lipid IV(A) biosynthesis in Beggiatoa leptomitoformis

Class: Glycolipid biosynthesis. Proteins placed by automatic annotation (unreviewed entries).

Sub-pathway: lipid IV(A) from (3R)-3-hydroxytetradecanoyl-[acyl-carrier-protein] and UDP-N-acetyl-alpha-D-glucosamine
Step 2 of 6: UDP-3-O-acyl-N-acetylglucosamine deacetylase (EC 3.5.1.108). Genes: lpxC (BLE401_05625, A0A2N9YCN6)
  a UDP-3-O-[(3R)-3-hydroxyacyl]-N-acetyl-alpha-D-glucosamine + H2O = a UDP-3-O-[(3R)-3-hydroxyacyl]-alpha-D-glucosamine + acetate [RHEA:67816]
Step 4 of 6: UDP-2,3-diacylglucosamine diphosphatase (EC 3.6.1.54). Genes: lpxH (BLE401_14330, A0A2N9YGW6)
  UDP-2-N,3-O-bis[(3R)-3-hydroxytetradecanoyl]-alpha-D-glucosamine + H2O = 2-N,3-O-bis[(3R)-3-hydroxytetradecanoyl]-alpha-D-glucosaminyl 1-phosphate + UMP + 2 H(+) [RHEA:25213]
Step 6 of 6: tetraacyldisaccharide 4'-kinase (EC 2.7.1.130). Genes: lpxK (BLE401_07415, A0A2N9YDJ4)
  a lipid A disaccharide + ATP = a lipid IVA + ADP + H(+) [RHEA:67840]
